Arginine and proline metabolism - Edwardsiella hoshinae
KEGG pathway eho00330
Organism: Edwardsiella hoshinae (Prokaryotes > Bacteria > Enterobacteria > Edwardsiella)
Derived from the reference map by orthology, which does not show that the pathway is active here.
Only part of this genome's gene assignments is listed here.
Class: Metabolism > Amino acid metabolism

## Proline biosynthesis, glutamate => proline (module M00015, complete in this genome)
1. L-Glutamate => L-Glutamyl 5-phosphate. ATP + L-Glutamate <=> ADP + L-Glutamyl 5-phosphate (R00239, EC 2.7.2.11). Catalysed by glutamate 5-kinase: A9798_12575.
2. L-Glutamyl 5-phosphate => L-Glutamate 5-semialdehyde. L-Glutamate 5-semialdehyde + Orthophosphate + NADP+ <=> L-Glutamyl 5-phosphate + NADPH + H+ (R03313, EC 1.2.1.41). Catalysed by glutamate-5-semialdehyde dehydrogenase: A9798_12570.
3. L-Glutamate 5-semialdehyde <=> (S)-1-Pyrroline-5-carboxylate. L-Glutamate 5-semialdehyde <=> (S)-1-Pyrroline-5-carboxylate + H2O (R03314). Non-enzymatic.
4. (S)-1-Pyrroline-5-carboxylate <=> L-Proline. L-Proline + NADP+ <=> (S)-1-Pyrroline-5-carboxylate + NADPH + H+ (R01251, EC 1.5.1.2). Catalysed by pyrroline-5-carboxylate reductase: A9798_00455.

## Proline degradation, proline => glutamate (module M00970, complete in this genome)
1. L-Proline => (S)-1-Pyrroline-5-carboxylate. L-Proline + Quinone <=> (S)-1-Pyrroline-5-carboxylate + Hydroquinone (R01253, EC 1.5.5.2). Catalysed by RHH-type transcriptional regulator, proline utilization regulon repressor / proline dehydrogenase / delta 1-pyrroline-5-carboxylate dehydrogenase: putA (A9798_07945).
2. (S)-1-Pyrroline-5-carboxylate <=> L-Glutamate 5-semialdehyde. L-Glutamate 5-semialdehyde <=> (S)-1-Pyrroline-5-carboxylate + H2O (R03314). Non-enzymatic.
3. L-Glutamate 5-semialdehyde => L-Glutamate. L-Glutamate 5-semialdehyde + NADP+ + H2O <=> L-Glutamate + NADPH + H+ (R13148, EC 1.2.1.88). Catalysed by RHH-type transcriptional regulator, proline utilization regulon repressor / proline dehydrogenase / delta 1-pyrroline-5-carboxylate dehydrogenase: putA.

## Polyamine biosynthesis, arginine => agmatine => putrescine => spermidine (module M00133, partly present)
1. L-Arginine => Agmatine. L-Arginine <=> Agmatine + CO2 (R00566, EC 4.1.1.19). Catalysed by arginine decarboxylase: A9798_02370.
2. Agmatine => Putrescine. Agmatine + H2O <=> Putrescine + Urea (R01157, EC 3.5.3.11). Catalysed by agmatinase: A9798_02375.
3. New starting compound: S-Adenosyl-L-methionine => S-Adenosylmethioninamine. Reaction R00178.
4. S-Adenosylmethioninamine + Putrescine => Spermidine. Reaction R01920.

## Further reactions
(S)-1-Pyrroline-5-carboxylate <=> L-Proline. L-Proline + NAD+ <=> (S)-1-Pyrroline-5-carboxylate + NADH + H+ (R01248, EC 1.5.1.2). Catalysed by pyrroline-5-carboxylate reductase: A9798_00455.
L-Ornithine => Putrescine. L-Ornithine <=> Putrescine + CO2 (R00670, EC 4.1.1.17). Catalysed by ornithine decarboxylase: A9798_02200, A9798_15325.
Putrescine => N-Acetylputrescine. Acetyl-CoA + Putrescine <=> CoA + N-Acetylputrescine (R01154, EC 2.3.1.57). Catalysed by diamine N-acetyltransferase: A9798_11315.
Creatinine => N-Methylhydantoin. Creatinine + H2O <=> N-Methylhydantoin + Ammonia (R02922, EC 3.5.4.21). Catalysed by cytosine/creatinine deaminase: A9798_01140.
L-Glutamate 5-semialdehyde => L-Glutamate. L-Glutamate 5-semialdehyde + NAD+ + H2O <=> L-Glutamate + NADH + H+ (R00245, EC 1.2.1.88). Catalysed by RHH-type transcriptional regulator, proline utilization regulon repressor / proline dehydrogenase / delta 1-pyrroline-5-carboxylate dehydrogenase: putA.
(S)-1-Pyrroline-5-carboxylate => L-Glutamate. (S)-1-Pyrroline-5-carboxylate + NAD+ + 2 H2O <=> L-Glutamate + NADH + H+ (R00707, EC 1.2.1.88). Catalysed by RHH-type transcriptional regulator, proline utilization regulon repressor / proline dehydrogenase / delta 1-pyrroline-5-carboxylate dehydrogenase: putA.
L-1-Pyrroline-3-hydroxy-5-carboxylate => Hydroxyproline. Hydroxyproline + NAD+ <=> L-1-Pyrroline-3-hydroxy-5-carboxylate + NADH + H+ (R03291, EC 1.5.1.2). Catalysed by pyrroline-5-carboxylate reductase: A9798_00455.
L-1-Pyrroline-3-hydroxy-5-carboxylate => Hydroxyproline. Hydroxyproline + NADP+ <=> L-1-Pyrroline-3-hydroxy-5-carboxylate + NADPH + H+ (R03293, EC 1.5.1.2). Catalysed by pyrroline-5-carboxylate reductase: A9798_00455.
L-4-Hydroxyglutamate semialdehyde => L-erythro-4-Hydroxyglutamate. L-erythro-4-Hydroxyglutamate + NADH + H+ <=> L-4-Hydroxyglutamate semialdehyde + NAD+ + H2O (R05051, EC 1.2.1.88). Catalysed by RHH-type transcriptional regulator, proline utilization regulon repressor / proline dehydrogenase / delta 1-pyrroline-5-carboxylate dehydrogenase: putA.
L-erythro-4-Hydroxyglutamate => (4R)-4-Hydroxy-2-oxoglutarate. L-erythro-4-Hydroxyglutamate + 2-Oxoglutarate <=> (4R)-4-Hydroxy-2-oxoglutarate + L-Glutamate (R05052, EC 2.6.1.1). Catalysed by aspartate aminotransferase: A9798_10520.
L-1-Pyrroline-3-hydroxy-5-carboxylate => L-erythro-4-Hydroxyglutamate. L-1-Pyrroline-3-hydroxy-5-carboxylate + NAD+ + 2 H2O <=> L-erythro-4-Hydroxyglutamate + NADH + H+ (R04444, EC 1.2.1.88). Catalysed by RHH-type transcriptional regulator, proline utilization regulon repressor / proline dehydrogenase / delta 1-pyrroline-5-carboxylate dehydrogenase: putA.
L-1-Pyrroline-3-hydroxy-5-carboxylate => L-erythro-4-Hydroxyglutamate. L-1-Pyrroline-3-hydroxy-5-carboxylate + NADP+ + 2 H2O <=> L-erythro-4-Hydroxyglutamate + NADPH + H+ (R04445, EC 1.2.1.88). Catalysed by RHH-type transcriptional regulator, proline utilization regulon repressor / proline dehydrogenase / delta 1-pyrroline-5-carboxylate dehydrogenase: putA.

## Modules complete in this genome
Proline biosynthesis, glutamate => proline (M00015)
Proline degradation, proline => glutamate (M00970)
